beta-Ketothiolase Deficiency (SMP0120459, PW121710)

Organism: Mus musculus
Category: Metabolite Pathway / Disease

Description
beta-Ketothiolase Deficiency (2-Methyl-3-Hydroxybutyric Acidemia; Mitochondrial Acetoacetyl-CoA Thiolase Deficiency; MAT Deficiency; T2 Deficiency; 3-KTD Deficiency; 3-Ketothiolase Deficiency) is an autosomal recessive disease caused by a mutation in the HADHB gene which codes for beta-ketathiolase. A deficiency in this enzyme results in accumulation of ammonia and ketone bodies in blood; and 2-methyl-3-hydroxybutyric acid, 2-methylacetoacetic acid, 3-hydroxybutyric acid, tiglylglycine, and ketone bodies in urine. Symptoms include ketosis, seizures, organic acids in urine, and hyperammonemia. Treatment includes a low protein diet and L-carnitine.h3. h2.

Steps
1. Oxoglutaric acid + (S)-beta-Aminoisobutyric acid <=> L-Glutamic acid + (S)-Methylmalonic acid semialdehyde; catalyst: 4-aminobutyrate aminotransferase, mitochondrial (Abat); in Mitochondrion
2. Water + (S)-Methylmalonic acid semialdehyde + Oxygen => Methylmalonic acid + Hydrogen peroxide; in Mitochondrion
3. Methylmalonic acid => R-Methylmalonyl-CoA; in Mitochondrion
4. R-Methylmalonyl-CoA => Succinyl-CoA; catalyst: Methylmalonyl-CoA mutase, mitochondrial; EC 5.4.99.2; in Mitochondrion
5. NAD + Water + (S)-Methylmalonic acid semialdehyde => Methylmalonic acid + NADH; catalyst: Aldehyde dehydrogenase, mitochondrial (Aldh16a1); EC 1.2.1.3; in Mitochondrion
6. NAD + Water + (S)-Methylmalonic acid semialdehyde + Coenzyme A => Propionyl-CoA + Hydrogen carbonate + NADH; catalyst: Methylmalonate-semialdehyde dehydrogenase [acylating], mitochondrial (Aldh7a1); in Mitochondrion
7. Adenosine triphosphate + Propionyl-CoA + Hydrogen carbonate => S-Methylmalonyl-CoA + Adenosine diphosphate + Phosphate; catalyst: Propionyl-CoA carboxylase beta chain, mitochondrial (Pccb), Pyruvate carboxylase, mitochondrial (Pc); EC 6.4.1.3; in Mitochondrion
8. S-Methylmalonyl-CoA => R-Methylmalonyl-CoA; EC 5.1.99.1; in Mitochondrion
9. Oxoglutaric acid + L-Isoleucine => 3-Methyl-2-oxovaleric acid + L-Glutamic acid; EC 2.6.1.42; in Cytosol
10. Oxoglutaric acid + L-Valine => α-Ketoisovaleric acid + L-Glutamic acid; EC 2.6.1.42; in Cytosol
11. Oxoglutaric acid + L-Leucine => Ketoleucine + L-Glutamic acid; EC 2.6.1.42; in Cytosol
12. 3-Hydroxyisovaleryl-CoA => Water + 3-Methylcrotonyl-CoA; catalyst: Enoyl-CoA hydratase, mitochondrial (Echs1); EC 4.2.1.17; in Mitochondrion
13. Adenosine triphosphate + 3-Methylcrotonyl-CoA + Hydrogen carbonate => 3-Methylglutaconyl-CoA + Adenosine diphosphate; catalyst: Propionyl-CoA carboxylase beta chain, mitochondrial (Pccb), Pyruvate carboxylase, mitochondrial (Pc); EC 6.4.1.4; in Cytosol
14. Water + 3-Methylglutaconyl-CoA => 3-Hydroxy-3-methylglutaryl-CoA; EC 4.2.1.18; in Mitochondrion
15. 3-Hydroxy-3-methylglutaryl-CoA => Acetyl-CoA; catalyst: Hydroxymethylglutaryl-CoA lyase, mitochondrial (Hmgcl); EC 4.1.3.4; in Mitochondrion
16. 2 Acetyl-CoA => Acetoacetyl-CoA + Coenzyme A; catalyst: Acetyl-CoA acetyltransferase, mitochondrial; EC 2.3.1.9; in Mitochondrion
17. Acetoacetyl-CoA + Water + Acetyl-CoA => Coenzyme A + 3-Hydroxy-3-methylglutaryl-CoA; catalyst: Hydroxymethylglutaryl-CoA synthase, mitochondrial (Hmgcs2); EC 2.3.3.10; in Mitochondrion
18. 3-Hydroxy-3-methylglutaryl-CoA => Acetoacetic acid; catalyst: Hydroxymethylglutaryl-CoA lyase, mitochondrial (Hmgcl); EC 4.1.3.4; in Mitochondrial Matrix
19. Succinyl-CoA + Acetoacetic acid => Acetoacetyl-CoA + Succinic acid; catalyst: Succinyl-CoA:3-ketoacid coenzyme A transferase 2B, mitochondrial (Oxct2b); EC 2.8.3.5; in Mitochondrion
20. Ketoleucine + Thiamine pyrophosphate => Carbon dioxide + 3-Methyl-1-hydroxybutyl-ThPP; catalyst: 2-oxoisovalerate dehydrogenase (Pdha2, Pdhb); EC 1.2.4.4; in Mitochondrion
21. 3-Methyl-1-hydroxybutyl-ThPP + Lipoamide => S-(3-Methylbutanoyl)-dihydrolipoamide-E; catalyst: Pyruvate dehydrogenase E1 component subunit beta, mitochondrial (Pdhb), Pyruvate dehydrogenase E1 component subunit alpha, testis-specific form, mitochondrial (Pdha2); EC 1.2.4.4; in Mitochondrial Matrix
22. S-(3-Methylbutanoyl)-dihydrolipoamide-E + Coenzyme A => Isovaleryl-CoA + Dihydrolipoamide; catalyst: Dihydrolipoyllysine-residue succinyltransferase component of 2-oxoglutarate dehydrogenase complex, mitochondrial (Dlst); EC 2.3.1.168; in Mitochondrion
23. electron-transfer flavoprotein + Isovaleryl-CoA => Reduced electron-transfer flavoprotein + 3-Methylcrotonyl-CoA; EC 1.3.8.4; in Mitochondrion
24. electron-transfer flavoprotein + Isovaleryl-CoA <=> Reduced electron-transfer flavoprotein + 3-Methylcrotonyl-CoA; catalyst: Medium-chain specific acyl-CoA dehydrogenase, mitochondrial (Acadm); EC 1.3.8.7; in Mitochondrion
25. Dihydrolipoamide [Mitochondrion] + NAD [Mitochondrion] => Lipoamide [Mitochondrion] + NADH [Mitochondrial Matrix] + Hydrogen Ion [Mitochondrion]; catalyst: Dihydrolipoyl dehydrogenase E3 (Txnrd2) in Mitochondrial Matrix; EC 1.8.1.4
26. Lipoamide => S-(2-Methylpropionyl)-dihydrolipoamide-E; catalyst: Pyruvate dehydrogenase E1 component subunit beta, mitochondrial (Pdhb), Pyruvate dehydrogenase E1 component subunit alpha, testis-specific form, mitochondrial (Pdha2); EC 1.2.4.4; in Mitochondrial Matrix
27. Coenzyme A + S-(2-Methylpropionyl)-dihydrolipoamide-E => Isobutyryl-CoA + Dihydrolipoamide; catalyst: Dihydrolipoyllysine-residue succinyltransferase component of 2-oxoglutarate dehydrogenase complex, mitochondrial (Dlst); EC 2.3.1.168; in Mitochondrion
28. Isobutyryl-CoA + electron-transfer flavoprotein => Reduced electron-transfer flavoprotein + Methacrylyl-CoA; catalyst: Short-chain specific acyl-CoA dehydrogenase, mitochondrial (Acads), Short/branched chain specific acyl-CoA dehydrogenase, mitochondrial (Acadsb); EC 1.3.8.1; in Mitochondrion
29. Water + Methacrylyl-CoA => (S)-3-Hydroxyisobutyryl-CoA; catalyst: Enoyl-CoA hydratase, mitochondrial (Echs1); EC 4.2.1.17; in Mitochondrion
30. Water + (S)-3-Hydroxyisobutyryl-CoA => Coenzyme A + (S)-3-Hydroxyisobutyric acid; EC 3.1.2.4; in Mitochondrion
31. NAD + (S)-3-Hydroxyisobutyric acid => (S)-Methylmalonic acid semialdehyde + Hydrogen Ion + NADH; catalyst: Enoyl-CoA hydratase, mitochondrial (Echs1); EC 1.1.1.31; in Mitochondrion
32. Isobutyryl-CoA + electron-transfer flavoprotein <=> Reduced electron-transfer flavoprotein + Methacrylyl-CoA; catalyst: Medium-chain specific acyl-CoA dehydrogenase, mitochondrial (Acadm); EC 1.3.8.7; in Mitochondrion
33. Lipoamide + 2-Methyl-1-hydroxypropyl-ThPP => Thiamine pyrophosphate + S-(2-Methylbutanoyl)-dihydrolipoamide; catalyst: Pyruvate dehydrogenase E1 component subunit beta, mitochondrial (Pdhb), Pyruvate dehydrogenase E1 component subunit alpha, testis-specific form, mitochondrial (Pdha2); EC 1.2.4.4; in Cytosol
34. α-Ketoisovaleric acid + Thiamine pyrophosphate => Carbon dioxide + 2-Methyl-1-hydroxypropyl-ThPP; catalyst: 2-oxoisovalerate dehydrogenase (Pdhb, Pdha2); EC 1.2.4.4; in Cytosol
35. 3-Methyl-1-hydroxybutyl-ThPP + 2-Methyl-1-hydroxypropyl-ThPP => Thiamine pyrophosphate; catalyst: Pyruvate dehydrogenase E1 component subunit beta, mitochondrial (Pdhb), Pyruvate dehydrogenase E1 component subunit alpha, testis-specific form, mitochondrial (Pdha2); EC 1.2.4.4; in Mitochondrial Matrix
36. 3-Methyl-2-oxovaleric acid + Thiamine pyrophosphate => Carbon dioxide + 2-Methyl-1-hydroxypropyl-ThPP; catalyst: 2-oxoisovalerate dehydrogenase (Pdha2, Pdhb); EC 1.2.4.4; in Mitochondrion
37. 2-Methyl-1-hydroxypropyl-ThPP => S-(2-Methylpropionyl)-dihydrolipoamide-E; catalyst: Pyruvate dehydrogenase E1 component subunit beta, mitochondrial (Pdhb), Pyruvate dehydrogenase E1 component subunit alpha, testis-specific form, mitochondrial (Pdha2); EC 1.2.4.4; in Mitochondrial Matrix
38. Coenzyme A + S-(2-Methylbutanoyl)-dihydrolipoamide => 2-Methylbutyryl-CoA + Dihydrolipoamide; catalyst: Dihydrolipoyllysine-residue succinyltransferase component of 2-oxoglutarate dehydrogenase complex, mitochondrial (Dlst); EC 2.3.1.168; in Mitochondrion
39. 2-Methylbutyryl-CoA + electron-transfer flavoprotein <=> Tiglyl-CoA + Reduced electron-transfer flavoprotein; catalyst: Medium-chain specific acyl-CoA dehydrogenase, mitochondrial (Acadm); EC 1.3.8.7; in Mitochondrion
40. Water + Tiglyl-CoA => 2-Methyl-3-hydroxybutyryl-CoA; catalyst: Enoyl-CoA hydratase, mitochondrial (Echs1); EC 4.2.1.17; in Mitochondrion
41. NAD + 2-Methyl-3-hydroxybutyryl-CoA <=> 2-Methylacetoacetyl-CoA + NADH; catalyst: 3-hydroxyacyl-CoA dehydrogenase type-2 (Hsd17b10); in Mitochondrion
42. Coenzyme A + 2-Methylacetoacetyl-CoA => Propionyl-CoA + Acetyl-CoA; catalyst: 3-ketoacyl-CoA thiolase, mitochondrial (Acaa2); EC 2.3.1.16; in Mitochondrion
43. 2-Methylbutyryl-CoA + electron-transfer flavoprotein => Tiglyl-CoA + Reduced electron-transfer flavoprotein; catalyst: Short/branched chain specific acyl-CoA dehydrogenase, mitochondrial (Acadsb), Short-chain specific acyl-CoA dehydrogenase, mitochondrial (Acads); EC 1.3.8.1; in Mitochondrion

Linked pathways
Pyrimidine Metabolism (SMP0000046) via (S)-beta-Aminoisobutyric acid; Citric Acid Cycle (SMP0000057) via Acetyl-CoA, Succinyl-CoA; Propanoate Metabolism (SMP0000016) via Propionyl-CoA

Proteins
Pyruvate carboxylase, mitochondrial (Pc, Q05920); Pyruvate dehydrogenase E1 component subunit beta, mitochondrial (Pdhb, Q9D051); Pyruvate dehydrogenase E1 component subunit alpha, testis-specific form, mitochondrial (Pdha2, P35487); Propionyl-CoA carboxylase beta chain, mitochondrial (Pccb, Q99MN9); Dihydrolipoyllysine-residue succinyltransferase component of 2-oxoglutarate dehydrogenase complex, mitochondrial (Dlst, Q9D2G2); Thioredoxin reductase 2, mitochondrial (Txnrd2, Q9JLT4); 3-hydroxyacyl-CoA dehydrogenase type-2 (Hsd17b10, O08756); 3-ketoacyl-CoA thiolase, mitochondrial (Acaa2, Q8BWT1); 4-aminobutyrate aminotransferase, mitochondrial (Abat, P61922); Enoyl-CoA hydratase, mitochondrial (Echs1, Q8BH95); Short-chain specific acyl-CoA dehydrogenase, mitochondrial (Acads, Q07417); Short/branched chain specific acyl-CoA dehydrogenase, mitochondrial (Acadsb, Q9DBL1); Medium-chain specific acyl-CoA dehydrogenase, mitochondrial (Acadm, P45952); Hydroxymethylglutaryl-CoA synthase, mitochondrial (Hmgcs2, P54869); Hydroxymethylglutaryl-CoA lyase, mitochondrial (Hmgcl, P38060); Alpha-aminoadipic semialdehyde dehydrogenase (Aldh7a1, Q9DBF1); Aldehyde dehydrogenase family 16 member A1 (Aldh16a1, Q571I9); Succinyl-CoA:3-ketoacid coenzyme A transferase 2B, mitochondrial (Oxct2b, Q9ESL0)

Metabolites
(S)-3-Hydroxyisobutyric acid; (S)-3-Hydroxyisobutyryl-CoA; (S)-Methylmalonic acid semialdehyde; (S)-beta-Aminoisobutyric acid; 2-Methyl-1-hydroxypropyl-ThPP; 2-Methyl-3-hydroxybutyryl-CoA; 2-Methylacetoacetyl-CoA; 2-Methylbutyryl-CoA; 3-Hydroxy-3-methylglutaryl-CoA; 3-Hydroxyisovaleryl-CoA; 3-Methyl-1-hydroxybutyl-ThPP; 3-Methyl-2-oxovaleric acid; 3-Methylcrotonyl-CoA; 3-Methylglutaconyl-CoA; Acetoacetic acid; Acetoacetyl-CoA; Acetyl-CoA; Adenosine diphosphate; Adenosine triphosphate; Carbon dioxide; Coenzyme A; Dihydrolipoamide; Hydrogen Ion; Hydrogen carbonate; Hydrogen peroxide; Isobutyryl-CoA; Isovaleryl-CoA; Ketoleucine; L-Glutamic acid; L-Isoleucine; L-Leucine; L-Valine; Lipoamide; Methacrylyl-CoA; Methylmalonic acid; NAD; NADH; Oxoglutaric acid; Oxygen; Phosphate; Propionyl-CoA; R-Methylmalonyl-CoA; Reduced electron-transfer flavoprotein; S-(2-Methylbutanoyl)-dihydrolipoamide; S-(2-Methylpropionyl)-dihydrolipoamide-E; S-(3-Methylbutanoyl)-dihydrolipoamide-E; S-Methylmalonyl-CoA; Succinic acid; Succinyl-CoA; Thiamine pyrophosphate; Tiglyl-CoA; Water; electron-transfer flavoprotein; α-Ketoisovaleric acid

References
PMID 10604145, PMID 16141072, PMID 15489334, PMID 18034455, PMID 1581363, PMID 9268726, PMID 2185014, PMID 8102917, PMID 8617516, PMID 8692959